EMBL GEMs Pseudorhodobacter ferrugineus DSM 5888: Valine, leucine and isoleucine degradation
Organism: Pseudorhodobacter ferrugineus DSM 5888
3 reactions and 2 genes.
The model file names no subsystems; reactions are grouped by the subsystem or pathway that their identifiers have in BiGG, VMH, KEGG or MetaCyc, so a group may be only a fragment of its pathway.

- H2O + Trans-2-Methylbut-2-enoyl-CoA <-> (S)-3-Hydroxy-2-methylbutyryl-CoA in the cytosol. 2 Methylprop 2 enoyl CoA  2 Methylbut 2 enoyl CoA (EC 4.2.1.17), encoded by WP_022703578.1.
- NAD+ + (S)-3-Hydroxy-2-methylbutyryl-CoA <-> H+ + NADH + 2-Methyl-3-acetoacetyl-CoA in the cytosol. 3 hydroxyacyl CoA dehydrogenase  2 Methylacetoacetyl CoA (EC 1.1.1.35), no gene assigned.
- CoA + 2-Methyl-3-acetoacetyl-CoA -> Acetyl-CoA + Propanoyl-CoA in the cytosol. 2-Methylacetyl-CoA thiolase (EC 2.3.1.9), encoded by WP_022704663.1.